Pathway: Biosynthesis of various plant secondary metabolites - Rhizobium sophoriradicis CC511
KEGG pathway rsop00999
Organism: Rhizobium sophoriradicis CC511 (Prokaryotes > Bacteria > Alphaproteobacteria > Hyphomicrobiales)
Genes are placed on KEGG's reference pathway by orthology. The organism may not use every step.
Only part of this genome's gene assignments is listed here.
Class: Metabolism > Biosynthesis of other secondary metabolites

Reactions
* L-Methionine => S-Adenosyl-L-methionine. Orthophosphate + Diphosphate + S-Adenosyl-L-methionine <=> ATP + L-Methionine + H2O (R00177, EC 2.5.1.6). Catalysed by S-adenosylmethionine synthetase: metK (N2597_00070).
